S-adenosylmethioninamine biosynthesis in Spizellomyces punctatus DAOM BR117

Class: Amine and polyamine biosynthesis. Proteins placed by automatic annotation (unreviewed entries).

Other members. Genes: SPPG_08753 (A0A0L0H4A9)
